A KEGG organism pathway
Organism: Brevibacterium casei (Prokaryotes > Bacteria > Actinomycetota > Brevibacterium)
Derived from the reference map by orthology, which does not show that the pathway is active here.

Genes
- I6G59_14760: amino acid racemase [K01779; EC 5.1.1.13]

Compounds on the reference map, across all species
L-Serine; Viomycin; Bleomycin B2; Microcystin LR; Gramicidin S; Pristinamycin IA; Mycosubtilin; Tyrocidine; Fengycin; Surfactin; Lichenysin D; Iturin A; Bacillomycin D; Syringomycin; Bacitracin A; Aminomalonyl-[acp]; Colibactin

Name of this pathway: Nonribosomal peptide structures - Brevibacterium casei
KEGG pathway bcau01054
Class: Metabolism > Metabolism of terpenoids and polyketides
